# Cell wall organisation > pectin > rhamnogalacturonan I > modification and degradation > glycosyltransferase (MUCI70)

Organism: Lonicera japonica
Source: MapMan bin assignment (PLAZA 5.0)

Genes assigned to this bin (3):
- Lj1A800G33
- Lj6C789G1
- Lj2A288T69

Identifier: 21.3.2.2.5
Parent bin: Cell wall organisation > pectin > rhamnogalacturonan I > modification and degradation
